Glyoxylate cycle in Saccharothrix variisporea

Class: Carbohydrate metabolism. Proteins placed by automatic annotation (unreviewed entries).

Sub-pathway: (S)-malate from isocitrate
Step 2 of 2: malate synthase (EC 2.3.3.9). Genes: DFJ66_6316 (A0A495XFE0)
  glyoxylate + acetyl-CoA + H2O = (S)-malate + CoA + H(+) [RHEA:18181]
